Glutathione biosynthesis in Rhizobacter terrae

Class: Sulfur metabolism. Proteins placed by automatic annotation (unreviewed entries).

Sub-pathway: glutathione from L-cysteine and L-glutamate
Step 1 of 2: glutamate--cysteine ligase (EC 6.3.2.2). Genes: gshA (DZC73_11200, A0A3N7HWI4)
  L-cysteine + L-glutamate + ATP = gamma-L-glutamyl-L-cysteine + ADP + phosphate + H(+) [RHEA:13285]
Step 2 of 2: glutathione synthase (EC 6.3.2.3). Genes: gshB (DZC73_12435, A0A3N7HTE3)
  gamma-L-glutamyl-L-cysteine + glycine + ATP = glutathione + ADP + phosphate + H(+) [RHEA:13557]
